# Phosphotransferase system (PTS) - Kolteria novifilia
KEGG pathway knv02060
Organism: Kolteria novifilia (Prokaryotes > Bacteria > Planctomycetota > Kolteria)
Derived from the reference map by orthology, which does not show that the pathway is active here.
Only part of this genome's gene assignments is listed here.
Class: Environmental Information Processing > Membrane transport

The phosphoenolpyruvate (PEP)-dependent phosphotransferase system (PTS) is a major mechanism used by bacteria for uptake of carbohydrates, particularly hexoses, hexitols, and disaccharides, where the source of energy is from PEP. The PTS consists of two general components, enzyme I (EI) and histidine phosphocarrier protein (HPr), and of membrane-bound sugar specific permeases (enzymes II). Each enzyme II (EII) complex consists of one or two hydrophobic integral membrane domains (domains C and D) and two hydrophilic domains (domains A and B). EII complexes may exist as distinct proteins or as a single multidomain protein. The PTS catalyzes the uptake of carbohydrates and their conversion into their respective phosphoesters during transport. There are four successive phosphoryl transfers in the PTS. Initial autophosphorylation of EI, using PEP as a substrate, is followed by transfer of the phosphoryl group from EI to HPr. EIIA catalyzes the self-phosphoryl transfer from HPr after which the phosphoryl group is transferred to histidine or cysteine residues of EIIB. The sugar is transported through the membrane-bound EIIC and is phosphorylated by the appropriate sugar-specific EIIB.

Interactions and regulation (reference wiring, genes placed by orthology):
* Key: -> activation, -| inhibition, => induced expression, =| repressed expression, --- binding, -+- dissociation, ..> indirect effect, -/- lost interaction, ... state change.
* ptsI_1/ptsI_3 -> ptsI_4 (phosphorylation)
* Nitrogen is linked to ptsN (relation type not given)
* crh -> ptsN (phosphorylation)

Genes:
* ptsN (Pan216_45360): nitrogen PTS system EIIA component [K02806; EC 2.7.1.-]
* ptsI_1 (Pan216_06240): phosphoenolpyruvate-protein phosphotransferase (PTS system enzyme I) [K08483; EC 2.7.3.9]
* ptsI_3 (Pan216_45340): phosphoenolpyruvate-protein phosphotransferase (PTS system enzyme I) [K08483; EC 2.7.3.9]
* crh (Pan216_45350): phosphocarrier protein NPr [K08485]
* ptsI_4 (Pan216_54410): multiphosphoryl transfer protein [K23993; EC 2.7.3.9, 2.7.1.202]
